Pathway: Exopolysaccharide biosynthesis - Pyrococcus sp. ST04
KEGG pathway pys00543
Organism: Pyrococcus sp. ST04 (Prokaryotes > Archaea > Methanobacteriota > Pyrococcus)
Projected from a reference pathway through KEGG orthologs, so not all of it need apply to this organism.
Class: Metabolism > Glycan biosynthesis and metabolism

[Genes]
- Py04_0639: glycosyltransferase family 2 protein [K11936; EC 2.4.1.-]
